Arginine biosynthesis - Novibacillus thermophilus
KEGG pathway ntr00220
Organism: Novibacillus thermophilus (Prokaryotes > Bacteria > Bacilli > Novibacillus)
Genes are placed on KEGG's reference pathway by orthology. The organism may not use every step.
Class: Metabolism > Amino acid metabolism

[Ornithine biosynthesis, glutamate => ornithine (module M00028, partly present)]
1) L-Glutamate => N-Acetyl-L-glutamate. Acetyl-CoA + L-Glutamate <=> CoA + N-Acetyl-L-glutamate (R00259, EC 2.3.1.1). Catalysed by amino-acid N-acetyltransferase: B0W44_17080; glutamate N-acetyltransferase / amino-acid N-acetyltransferase: B0W44_16310.
2) N-Acetyl-L-glutamate => N-Acetyl-L-glutamate 5-phosphate. ATP + N-Acetyl-L-glutamate <=> ADP + N-Acetyl-L-glutamate 5-phosphate (R02649, EC 2.7.2.8). Catalysed by acetylglutamate kinase: B0W44_16305.
3) N-Acetyl-L-glutamate 5-phosphate => N-Acetyl-L-glutamate 5-semialdehyde. N-Acetyl-L-glutamate 5-semialdehyde + Orthophosphate + NADP+ <=> N-Acetyl-L-glutamate 5-phosphate + NADPH + H+ (R03443, EC 1.2.1.38). Catalysed by N-acetyl-gamma-glutamyl-phosphate reductase: B0W44_16315.
4) N-Acetyl-L-glutamate 5-semialdehyde => N-Acetylornithine. Reaction R02283. No gene is listed for this step.
5) N-Acetylornithine => L-Ornithine. N-Acetylornithine + H2O <=> Acetate + L-Ornithine (R00669, EC 3.5.1.16). Catalysed by acetylornithine deacetylase: B0W44_04090, B0W44_09715, B0W44_16665. Alternatively: N-Acetylornithine + L-Glutamate <=> L-Ornithine + N-Acetyl-L-glutamate (R02282, EC 2.3.1.35). Catalysed by glutamate N-acetyltransferase / amino-acid N-acetyltransferase: B0W44_16310.

[Ornithine-ammonia cycle (module M00978, partly present)]
1) Ammonia => L-Glutamine. ATP + L-Glutamate + Ammonia <=> ADP + Orthophosphate + L-Glutamine (R00253, EC 6.3.1.2). Catalysed by glutamine synthetase: B0W44_01450, B0W44_14650.
2) L-Glutamine => Carbamoyl phosphate. 2 ATP + L-Glutamine + HCO3- + H2O <=> 2 ADP + Orthophosphate + L-Glutamate + Carbamoyl phosphate (R00575, EC 6.3.5.5). Catalysed by carbamoyl-phosphate synthase large subunit: B0W44_16290; carbamoyl-phosphate synthase small subunit: B0W44_06805, B0W44_16295.
3) Carbamoyl phosphate => L-Citrulline. Carbamoyl phosphate + L-Ornithine <=> Orthophosphate + L-Citrulline (R01398, EC 2.1.3.3). Catalysed by ornithine carbamoyltransferase: B0W44_16285.
4) L-Citrulline => N-(L-Arginino)succinate. Reaction R01954. No gene is listed for this step.
5) N-(L-Arginino)succinate => L-Arginine. N-(L-Arginino)succinate <=> Fumarate + L-Arginine (R01086, EC 4.3.2.1). Catalysed by argininosuccinate lyase: B0W44_16275.
6) L-Arginine => CO2 + Ammonia. Reaction R13308. No gene is listed for this step.

[Further reactions]
- N-Acetyl-L-citrulline => L-Citrulline. N-Acetyl-L-citrulline + H2O <=> Acetate + L-Citrulline (R09107, EC 3.5.1.16). Catalysed by acetylornithine deacetylase: B0W44_04090, B0W44_09715, B0W44_16665.
- L-Arginine => L-Ornithine + Urea. L-Arginine + H2O <=> L-Ornithine + Urea (R00551, EC 3.5.3.1). Catalysed by arginase: B0W44_01140.
- L-Glutamate <=> Ammonia. L-Glutamate + NAD+ + H2O <=> 2-Oxoglutarate + Ammonia + NADH + H+ (R00243, EC 1.4.1.2, 1.4.1.3). Catalysed by glutamate dehydrogenase: B0W44_01650, B0W44_13675; glutamate dehydrogenase (NAD(P)+): B0W44_05545.
- L-Glutamate <=> Ammonia. L-Glutamate + NADP+ + H2O <=> 2-Oxoglutarate + Ammonia + NADPH + H+ (R00248, EC 1.4.1.3). Catalysed by glutamate dehydrogenase (NAD(P)+): B0W44_05545.
- L-Glutamine => Ammonia. L-Glutamine + H2O <=> L-Glutamate + Ammonia (R00256, EC 3.5.1.2, 6.3.5.5). Catalysed by glutaminase: B0W44_11010; carbamoyl-phosphate synthase large subunit: B0W44_16290; carbamoyl-phosphate synthase small subunit: B0W44_06805, B0W44_16295; phosphoribosylformylglycinamidine synthase subunit PurQ / glutaminase: B0W44_01905.
- Urea <=> Urea-1-carboxylate. ATP + Urea + HCO3- <=> ADP + Orthophosphate + Urea-1-carboxylate (R00774, EC 6.3.4.6). Catalysed by urea/guanidine carboxylase: B0W44_09670.
